Clusters of the STRING functional association network
Organism: Vibrio alginolyticus

Polyamine binding, and ABC-type polyamine transporter activity: ANP64540.1, potA, ANP64544.1, ydcV_1, potD, potD-2, potC, potB, potA-2, potD-3
Spermidine/putrescine-binding periplasmic protein, and ABC-type polyamine transporter activity: potD, potD-2, potC, potB, potA-2
Mixed, incl. HAD-superfamily hydrolase, subfamily IB, SerB1-like, and Protein export membrane protein: ANP66707.1, ANP66708.1, ANP66709.1, ANP66710.1, ANP66711.1, ANP66712.1, ANP66713.1, ANP66714.1, ANP66715.1, ANP66716.1
Mixed, incl. Type I phosphodiesterase / nucleotide pyrophosphatase, and TOBE domain: ANP66711.1, ANP66712.1, ANP66713.1, ANP66714.1, ANP66715.1
Mixed, incl. Thiamine transport, and Organic phosphonate catabolic process: tbpA, thiP, thiQ, fbpC, ANP65686.1, futA1, phnX, phnW, ANP66617.1, ANP66618.1, ANP66619.1, phnR_2, ANP66621.1
Ferric binding protein, and TOBE domain: fbpC, ANP65686.1, futA1, ANP66617.1, ANP66618.1, ANP66619.1
Polyamine metabolic process, and Aldehyde dehydrogenase, glutamic acid active site: ANP64575.1, ANP64576.1, puuR_1, ANP64578.1, puuB_1, aguB, aguA, gabD, gabT, nspC, ANP65100.1, gabD-2, speB, speA, ANP66615.1
Polyamine catabolic process, and Ammonia ligase activity: ANP64575.1, ANP64576.1, puuR_1, ANP64578.1, puuB_1
Polyamine biosynthetic process: aguB, aguA, nspC, ANP65100.1, speB, speA
Bacterial microcompartment, and Amino acid/polyamine transporter I: ANP66665.1, ANP66666.1, ANP66667.1, ANP66668.1, ANP67607.1, ANP67608.1
Mixed, incl. Aromatic amino acid family catabolic process, and Arginine and proline metabolism: rraA, alsT_2, ANP63843.1, yttP_1, astE, ANP66455.1, ANP64534.1, ANP64535.1, ANP64536.1, ANP64537.1, ANP64538.1, ANP64539.1, ANP64542.1, ANP64555.1, ANP64556.1, ANP64557.1, nagL, ANP64559.1, ANP64560.1, ANP65991.1, astD, astA, ANP67046.1, ANP67343.1, ANP67415.1, phhA, nagK_2
Mixed, incl. Aromatic amino acid family catabolic process, and Arginine metabolism: rraA, yttP_1, astE, ANP64555.1, ANP64556.1, ANP64557.1, nagL, ANP64559.1, ANP64560.1, ANP65991.1, astD, astA, ANP67046.1, ANP67415.1, phhA, nagK_2
Aromatic amino acid family catabolic process, and Fumarylacetoacetase-like, C-terminal: ANP64555.1, ANP64556.1, ANP64557.1, nagL, ANP67415.1, phhA
Mixed, incl. Arginine metabolism, and Aldolase/RraA: rraA, yttP_1, astE, ANP65991.1, astD, astA, ANP67046.1
Mixed, incl. D-amino-acid dehydrogenase activity, and Pentose and glucuronate interconversions: alsT_2, ANP63843.1, ANP66455.1, ANP64534.1, ANP64535.1, ANP64536.1, ANP64537.1, ANP64538.1, ANP64539.1, ANP64542.1, ANP67343.1
Pentose and glucuronate interconversions, and DapA-like: ANP64537.1, ANP64538.1, ANP64539.1, ANP64542.1, ANP67343.1
Thiamine metabolic process, and Luciferase-like domain: ANP63728.1, ANP64845.1, thiH, thiG, ANP66154.1, ANP66155.1, thiE, thiC, crcB, ANP67248.1, luxA, thiE-2, thiM, ANP68000.1, ANP68115.1, ANP68001.1, ANP68002.1, ANP68003.1
Thiamine metabolic process: thiH, thiG, ANP66154.1, ANP66155.1, thiE, thiC, crcB, thiE-2, thiM, ANP68000.1, ANP68003.1
Thiamine biosynthetic process: thiH, thiG, ANP66154.1, ANP66155.1, thiE, thiC
Mixed, incl. SsuA/THI5-like, and Luciferase-like domain: ANP63728.1, ANP64845.1, ANP67248.1, luxA, ANP68115.1, ANP68001.1, ANP68002.1
Mixed, incl. De novo CTP biosynthetic process, and CDP-diacylglycerol metabolic process: ANP65426.1, ANP65428.1, ispU, frr, pyrH
Mixed, incl. Potassium ion transport, and Monovalent cation:proton antiporter activity: ANP63658.1, ANP63659.1, glnE, ANP64031.1, ktrA, ktrB, ANP64396.1, nhaA, ANP64771.1, nhaB, glnB_1, glnD, amtB_2, glnB_2, can, ANP65924.1, slyD, ANP65982.1, kefB, kefG, ANP65985.1, ANP65986.1, ANP65987.1, ANP65988.1, ANP65989.1, cvrA, trkA, trkH_2, ANP66176.1, trkH_1, ANP66599.1, ANP66600.1, ANP66601.1, ANP66653.1, yccF, ANP66778.1, clcA, ANP66910.1, ANP66911.1, ANP68068.1, ANP66912.1, ANP66913.1, mrpE, mnhF1, mrpG, ANP67123.1, ANP67243.1, ywrO, kefC_2, ANP67614.1, ktrA_2, ANP67678.1
Mixed, incl. Potassium ion transport, and Monovalent cation:proton antiporter activity: ANP63658.1, ANP63659.1, ANP64031.1, ktrA, ktrB, nhaA, nhaB, ANP65924.1, slyD, ANP65982.1, kefB, kefG, ANP65985.1, ANP65986.1, ANP65987.1, ANP65988.1, ANP65989.1, cvrA, trkA, trkH_2, ANP66176.1, trkH_1, ANP66653.1, clcA, ANP66910.1, ANP66911.1, ANP68068.1, ANP66912.1, ANP66913.1, mrpE, mnhF1, mrpG, ywrO, kefC_2, ANP67614.1, ktrA_2
Potassium ion transport, and Antiport: ANP63658.1, ANP63659.1, ANP64031.1, ktrA, ktrB, nhaA, nhaB, ANP65924.1, slyD, ANP65982.1, kefB, kefG, ANP65985.1, ANP65986.1, ANP65987.1, ANP65988.1, ANP65989.1, cvrA, trkA, trkH_2, ANP66176.1, trkH_1, ANP66653.1, clcA, ywrO, kefC_2, ANP67614.1, ktrA_2
Potassium ion transport, and Antiport: ANP63658.1, ANP63659.1, ANP64031.1, ktrA, ktrB, nhaA, nhaB, ANP65924.1, cvrA, trkA, trkH_2, ANP66176.1, trkH_1, ANP66653.1, clcA, ywrO, kefC_2, ANP67614.1, ktrA_2
Potassium ion transport: ANP64031.1, ktrA, ktrB, cvrA, trkA, trkH_2, ANP66176.1, trkH_1, ywrO, kefC_2, ANP67614.1, ktrA_2
Potassium transport, and Cation transporter: ktrA, ktrB, cvrA, ANP67614.1, ktrA_2
Antiport: nhaA, nhaB, ANP65924.1, ANP66653.1, clcA
Mixed, incl. Phosphoribulokinase / Uridine kinase family, and ABC-transporter extension domain: ANP65985.1, ANP65986.1, ANP65987.1, ANP65988.1, ANP65989.1
Proton-conducting membrane transporter, and Monovalent cation:proton antiporter activity: ANP68068.1, ANP66912.1, ANP66913.1, mrpE, mnhF1, mrpG
Mixed, incl. Formate/nitrite transporter, and Carbonate dehydratase activity: glnE, ANP64396.1, ANP64771.1, glnB_1, glnD, amtB_2, glnB_2, can, ANP66599.1, ANP66600.1, ANP66601.1, yccF, ANP66778.1, ANP67123.1, ANP67243.1, ANP67678.1
Regulation of nitrogen utilization, and Ammonium/urea transporter: glnE, ANP64771.1, glnB_1, glnD, amtB_2, glnB_2
tRNA aminoacylation: ileS, hisS, ANP66421.1, leuS, glnS, argS, aspS, ANP64341.1, thrS, pheS, pheT, ANP64965.1, asnS, metG, proS, tyrS_1, gluQ, alaS, valS, trpS, gph_2, glyS, glyQ, tyrS
Carbonate dehydratase activity, and Formate/nitrite transporter: ANP64396.1, can, ANP66601.1, ANP67243.1, ANP67678.1
tRNA aminoacylation: ileS, hisS, leuS, glnS, argS, aspS, thrS, pheS, pheT, asnS, metG, proS, tyrS_1, gluQ, valS, glyS, glyQ, tyrS
Mixed, incl. Positive regulation of secretion, and Mechanosensitive ion channel activity: ANP63891.1, mfd, ANP64215.1, cmoM, ANP64218.1, ANP64219.1, ANP64220.1, cmoB, cmoA, ANP64223.1, ANP64286.1, ANP64287.1, ANP65264.1, ANP66484.1, mscS_1, ANP65294.1, ANP65295.1, zntB, mscS_2, ANP66100.1, ANP66101.1, ANP66240.1, ANP66556.1, rimK, ANP66939.1, ANP67204.1, ANP67265.1, ANP67366.1, ANP67771.1, ANP67772.1
Mixed, incl. Putative ATP-dependent zinc protease, and Mechanosensitive ion channel activity: ANP63891.1, mfd, ANP64215.1, cmoM, ANP64218.1, ANP64219.1, ANP64220.1, cmoB, cmoA, ANP64223.1, ANP64286.1, ANP64287.1, mscS_1, ANP65294.1, ANP65295.1, zntB, mscS_2, ANP66240.1, ANP66556.1, rimK, ANP67204.1, ANP67265.1
Mixed, incl. Ectoine catabolic process, and Putative ATP-dependent zinc protease: ANP63891.1, mfd, ANP64286.1, ANP64287.1, zntB, mscS_2, ANP66240.1, ANP66556.1, rimK, ANP67204.1, ANP67265.1
Ectoine catabolic process, and Putative ATP-dependent zinc protease: ANP63891.1, mfd, ANP66556.1, rimK, ANP67204.1, ANP67265.1
Aminoacyl-tRNA biosynthesis: ileS, hisS, leuS, glnS, argS, aspS, thrS, pheS, pheT, asnS, metG, proS, valS
